# Biosynthesis of various other secondary metabolites - Streptomyces fagopyri
KEGG pathway sfy00997
Organism: Streptomyces fagopyri (Prokaryotes > Bacteria > Actinomycetota > Streptomyces)
Derived from the reference map by orthology, which does not show that the pathway is active here.
Only part of this genome's gene assignments is listed here.
Class: Metabolism > Biosynthesis of other secondary metabolites

## Reactions
  Dimethylallyl diphosphate + Isopentenyl diphosphate <=> Diphosphate + Geranyl diphosphate (R01658, EC 2.5.1.1). Catalysed by geranylgeranyl diphosphate synthase, type I: GFH48_00165, GFH48_08100, GFH48_14785.
  Geranyl diphosphate + Isopentenyl diphosphate <=> Diphosphate + trans,trans-Farnesyl diphosphate (R02003, EC 2.5.1.10). Catalysed by geranylgeranyl diphosphate synthase, type I: GFH48_00165, GFH48_08100, GFH48_14785.
  trans,trans-Farnesyl diphosphate + Isopentenyl diphosphate <=> Diphosphate + Geranylgeranyl diphosphate (R02061, EC 2.5.1.29). Catalysed by geranylgeranyl diphosphate synthase, type I: GFH48_00165, GFH48_08100, GFH48_14785.
